# Cobalamin transport and metabolism - Microcoleus vaginatus
KEGG pathway mvag04980
Organism: Microcoleus vaginatus (Prokaryotes > Bacteria > Cyanobacteriota > Microcoleus)
Genes are placed on KEGG's reference pathway by orthology. The organism may not use every step.
Class: Organismal Systems > Digestive system

## Interactions and regulation (reference wiring, genes placed by orthology)
D0A34_25985 [MMAB] activates Cob(II)alamin by binding.

## Genes
D0A34_25985: P-loop NTPase family protein [K00798; EC 2.5.1.17]
metH (D0A34_21555): methionine synthase [K00548; EC 2.1.1.13]
